L-histidine biosynthesis in Collinsella acetigenes

Class: Amino-acid biosynthesis. Proteins placed by automatic annotation (unreviewed entries).

Sub-pathway: L-histidine from 5-phospho-alpha-D-ribose 1-diphosphate
Step 2 of 9: phosphoribosyl-ATP diphosphatase (EC 3.6.1.31). Genes: hisE (HF320_08665, A0A7X9UDJ5)
  1-(5-phospho-beta-D-ribosyl)-ATP + H2O = 1-(5-phospho-beta-D-ribosyl)-5'-AMP + diphosphate + H(+) [RHEA:22828]
Step 3 of 9: phosphoribosyl-AMP cyclohydrolase (EC 3.5.4.19); phosphoribosyl-ATP diphosphatase (EC 3.6.1.31). Genes: hisI (HF320_08670, A0A7X9UDB1)
  1-(5-phospho-beta-D-ribosyl)-5'-AMP + H2O = 1-(5-phospho-beta-D-ribosyl)-5-[(5-phospho-beta-D-ribosylamino)methylideneamino]imidazole-4-carboxamide [RHEA:20049]
  1-(5-phospho-beta-D-ribosyl)-ATP + H2O = 1-(5-phospho-beta-D-ribosyl)-5'-AMP + diphosphate + H(+) [RHEA:22828]
Step 4 of 9: 1-(5-phosphoribosyl)-5-[(5-phosphoribosylamino)methylideneamino]imidazole-4-carboxamide isomerase (EC 5.3.1.16). Genes: hisA (HF320_08680, A0A7X9UDB0)
  1-(5-phospho-beta-D-ribosyl)-5-[(5-phospho-beta-D-ribosylamino)methylideneamino]imidazole-4-carboxamide = 5-[(5-phospho-1-deoxy-D-ribulos-1-ylimino)methylamino]-1-(5-phospho-beta-D-ribosyl)imidazole-4-carboxamide [RHEA:15469]
Step 5 of 9: imidazole glycerol-phosphate synthase (EC 4.3.2.10). Genes: hisF (HF320_08675, A0A7X9UD99)
  5-[(5-phospho-1-deoxy-D-ribulos-1-ylimino)methylamino]-1-(5-phospho-beta-D-ribosyl)imidazole-4-carboxamide + L-glutamine = D-erythro-1-(imidazol-4-yl)glycerol 3-phosphate + 5-amino-1-(5-phospho-beta-D-ribosyl)imidazole-4-carboxamide + L-glutamate + H(+) [RHEA:24793]
Step 5 of 9: imidazole glycerol-phosphate synthase (EC 4.3.2.10); glutaminase (EC 3.5.1.2). Genes: hisH (HF320_08685, A0A7X9UDC3)
  5-[(5-phospho-1-deoxy-D-ribulos-1-ylimino)methylamino]-1-(5-phospho-beta-D-ribosyl)imidazole-4-carboxamide + L-glutamine = D-erythro-1-(imidazol-4-yl)glycerol 3-phosphate + 5-amino-1-(5-phospho-beta-D-ribosyl)imidazole-4-carboxamide + L-glutamate + H(+) [RHEA:24793]
  L-glutamine + H2O = L-glutamate + NH4(+) [RHEA:15889]
Step 6 of 9: imidazoleglycerol-phosphate dehydratase (EC 4.2.1.19). Genes: hisB (HF320_08690, A0A7X9UDT1)
  D-erythro-1-(imidazol-4-yl)glycerol 3-phosphate = 3-(imidazol-4-yl)-2-oxopropyl phosphate + H2O [RHEA:11040]
Step 7 of 9: histidinol-phosphate transaminase (EC 2.6.1.9). Genes: hisC (HF320_08695, A0A7X9UDJ4)
  L-histidinol phosphate + 2-oxoglutarate = 3-(imidazol-4-yl)-2-oxopropyl phosphate + L-glutamate [RHEA:23744]
Step 8 of 9: histidinol-phosphatase (EC 3.1.3.15). Genes: HF320_08660 (A0A7X9UD98)
  L-histidinol phosphate + H2O = L-histidinol + phosphate [RHEA:14465]
Step 9 of 9: histidinol dehydrogenase (EC 1.1.1.23). Genes: hisD (HF320_08700, A0A7X9UDA7)
  L-histidinol + 2 NAD(+) + H2O = L-histidine + 2 NADH + 3 H(+) [RHEA:20641]

Not placed at a step:
Other members. Genes: hisZ (HF320_08705, A0A7X9UDE4)
